A KEGG organism pathway
Organism: Pyricularia grisea (Eukaryotes > Fungi > Ascomycetes > Sordariomycetes)
Derived from the reference map by orthology, which does not show that the pathway is active here.

[Reactions]
D-Glucuronate <=> L-Gulonate. L-Gulonate + NADP+ <=> D-Glucuronate + NADPH + H+ (R01481, EC 1.1.1.2). Catalysed by alcohol dehydrogenase (NADP+): PgNI_11799, PgNI_00905, PgNI_11830.
L-Gulonate <=> L-Gulono-1,4-lactone. L-Gulono-1,4-lactone + H2O <=> L-Gulonate (R02933, EC 3.1.1.17). Catalysed by gluconolactonase: PgNI_07291, PgNI_01901.
myo-Inositol => D-Glucuronate. myo-Inositol + Oxygen <=> D-Glucuronate + H2O (R01184, EC 1.13.99.1). Catalysed by inositol oxygenase: PgNI_01501.
D-Glucuronolactone <=> D-Glucarate. D-Glucuronolactone + NAD+ + 2 H2O <=> D-Glucarate + NADH + H+ (R02957, EC 1.2.1.3). Catalysed by aldehyde dehydrogenase (NAD+): PgNI_07035, PgNI_08575, PgNI_09206, PgNI_00985, PgNI_01295.
2,5-Dioxopentanoate <=> 2-Oxoglutarate. 2,5-Dioxopentanoate + NADP+ + H2O <=> 2-Oxoglutarate + NADPH + H+ (R00264, EC 1.2.1.3). Catalysed by aldehyde dehydrogenase (NAD+): PgNI_07035, PgNI_08575, PgNI_09206, PgNI_00985, PgNI_01295.
Ascorbate => Monodehydroascorbate. 2 Ascorbate + Hydrogen peroxide <=> 2 Monodehydroascorbate + 2 H2O (R09540, EC 1.11.1.11). Catalysed by L-ascorbate peroxidase: PgNI_11278.
D-Arabinono-1,4-lactone => Dehydro-D-arabinono-1,4-lactone. D-Arabinono-1,4-lactone + Oxygen <=> Dehydro-D-arabinono-1,4-lactone + Hydrogen peroxide (R02715, EC 1.1.3.37). Catalysed by D-arabinono-1,4-lactone oxidase: PgNI_10720.

The pathway described above: Ascorbate and aldarate metabolism - Pyricularia grisea
KEGG pathway pgri00053
Class: Metabolism > Carbohydrate metabolism
